L-tryptophan biosynthesis in Alicyclobacillus tolerans

Class: Amino-acid biosynthesis. Proteins placed by automatic annotation (unreviewed entries).

Sub-pathway: L-tryptophan from chorismate
Step 2 of 5: anthranilate phosphoribosyltransferase (EC 2.4.2.18). Genes: trpD (SAMN05443507_104144, A0A1M6MQF5)
  N-(5-phospho-beta-D-ribosyl)anthranilate + diphosphate = 5-phospho-alpha-D-ribose 1-diphosphate + anthranilate [RHEA:11768]
Step 3 of 5: phosphoribosylanthranilate isomerase (EC 5.3.1.24). Genes: trpF (SAMN05443507_104142, A0A1M6MQ66)
  N-(5-phospho-beta-D-ribosyl)anthranilate = 1-(2-carboxyphenylamino)-1-deoxy-D-ribulose 5-phosphate [RHEA:21540]
Step 4 of 5: indole-3-glycerol-phosphate synthase (EC 4.1.1.48). Genes: trpC (SAMN05443507_104143, A0A1M6MQI3)
  1-(2-carboxyphenylamino)-1-deoxy-D-ribulose 5-phosphate + H(+) = (1S,2R)-1-C-(indol-3-yl)glycerol 3-phosphate + CO2 + H2O [RHEA:23476]
Step 5 of 5: tryptophan synthase (EC 4.2.1.20). Genes: trpB (SAMN05443507_104141, A0A1M6MPW8), trpA (SAMN05443507_104140, A0A1M6MQ86)
  (1S,2R)-1-C-(indol-3-yl)glycerol 3-phosphate + L-serine = D-glyceraldehyde 3-phosphate + L-tryptophan + H2O [RHEA:10532]
